One subsystem of EMBL GEMs Streptococcus marmotae HTS5, a genome-scale metabolic model of Streptococcus marmotae HTS5: 12 reactions and 9 genes.
The model file names no subsystems; reactions are grouped by the subsystem or pathway that their identifiers have in BiGG, VMH, KEGG or MetaCyc, so a group may be only a fragment of its pathway.

1. Alanyl aminopeptidase (cys-gly), EC 3.4.13.18
   Cys-Gly + H2O -> L-Cysteine + Glycine  (cytosol)
   Genes: WP_067089906.1

2. Cysteine synthase  Thiosulfate, EC 2.5.1.47, 2.5.1.49, 4.2.99.8
   O-Acetyl-L-serine + Reduced thioredoxin + Thiosulfate <-> Acetate + L-Cysteine + H+ + Sulfite + Oxidized thioredoxin  (cytosol)
   Genes: WP_067086879.1

3. Cysteine desulfurase
   L-Cysteine -> L-Alanine + Sulfur  (cytosol)
   Genes: WP_067091588.1

4. Sulfite reductase  NADPH2, EC 1.8.1.2
   5 H+ + 3 NADPH + Sulfite -> 3 H2O + Hydrogen sulfide + 3 NADP+  (cytosol)
   Genes: WP_067085759.1

5. Cysteine synthase, EC 2.5.1.65
   O-Acetyl-L-serine + Hydrogen sulfide -> Acetate + L-Cysteine + H+  (cytosol)
   Genes: WP_067086879.1

6. Cysteine synthase, EC 2.5.1.47, 2.5.1.65
   O-Acetyl-L-serine + Hydrogen sulfide -> Acetate + L-Cysteine  (cytosol)
   Genes: WP_067086879.1

7. Sulfate adenyltransferase, EC 2.7.7.4
   ATP + GTP + H2O + Sulfate -> Adenosine 5'-phosphosulfate + GDP + Phosphate + Diphosphate  (cytosol)
   Genes: WP_067089207.1

8. Adenylyl-sulfate kinase, EC 2.7.1.25
   Adenosine 5'-phosphosulfate + ATP -> ADP + H+ + 3'-Phosphoadenylyl sulfate  (cytosol)
   Genes: WP_067089469.1

9. Phosphoadenylyl-sulfate reductase (thioredoxin), EC 1.8.4.8
   3'-Phosphoadenylyl sulfate + Reduced thioredoxin -> 2 H+ + Adenosine 3',5'-bisphosphate + Sulfite + Oxidized thioredoxin  (cytosol)
   Genes: WP_067087935.1

10. 3',5'-bisphosphate nucleotidase, EC 3.1.3.7
   H2O + Adenosine 3',5'-bisphosphate -> AMP + Phosphate  (cytosol)

11. Serine O-acetyltransferase, EC 2.3.1.30
   Acetyl-CoA + L-Serine <-> O-Acetyl-L-serine + CoA  (cytosol)
   Genes: WP_067086843.1

12. O-acetyl-L-serine sulfhydrylase, EC 2.5.1.47
   O-Acetyl-L-serine + Thiosulfate -> Acetate + S-Sulfo-L-cysteine  (cytosol)
   Genes: WP_067085926.1 or WP_067086879.1

Subsystem: Cysteine Metabolism